Dopamine biosynthesis in Sitophilus oryzae

Class: Catecholamine biosynthesis. Proteins placed by automatic annotation (unreviewed entries).

Other members. Genes: LOC115889862 (A0A6J2YRB0)
